# Cell wall organisation > cellulose > cellulose-hemicellulose network assembly > regulatory protein (CTL)

Organism: Olea europaea
Source: MapMan bin assignment (PLAZA 5.0)

Genes assigned to this bin (2):
- Oeu029567.2
- Oeu061589.1

Identifier: 21.1.2.1
Parent bin: Cell wall organisation > cellulose > cellulose-hemicellulose network assembly
